Phospholipid metabolism in Mucilaginibacter psychrotolerans

Class: Lipid metabolism. Proteins placed by automatic annotation (unreviewed entries).

Member: acyl phosphate:glycerol-3-phosphate acyltransferase (EC 2.3.1.275). Genes: plsY (E2R66_27580, A0A4Y8RYK0)
  an acyl phosphate + sn-glycerol 3-phosphate = a 1-acyl-sn-glycero-3-phosphate + phosphate [RHEA:34075]
Member: phosphate acyltransferase (EC 2.3.1.274). Genes: plsX (E2R66_02750, A0A4Y8SMP2)
  a fatty acyl-[ACP] + phosphate = an acyl phosphate + holo-[ACP] [RHEA:42292]
